Organism: Aurantiacibacter rhizosphaerae. Proteins placed by automatic annotation (unreviewed entries).

Member: pyruvate, water dikinase (EC 2.7.9.2). Genes: GRF63_11870 (A0A844XG23)
  pyruvate + ATP + H2O = phosphoenolpyruvate + AMP + phosphate + 2 H(+) [RHEA:11364]
Member: glucose-6-phosphate isomerase (EC 5.3.1.9). Genes: pgi (GRF63_07760, A0A844XD95)
  alpha-D-glucose 6-phosphate = beta-D-fructose 6-phosphate [RHEA:11816]
Member: triose-phosphate isomerase (EC 5.3.1.1). Genes: tpiA (GRF63_08470, A0A844XDN3)
  D-glyceraldehyde 3-phosphate = dihydroxyacetone phosphate [RHEA:18585]
Member: phosphoenolpyruvate carboxykinase (ATP) (EC 4.1.1.49). Genes: pckA (GRF63_07395, A0A844XBD9)
  oxaloacetate + ATP = phosphoenolpyruvate + ADP + CO2 [RHEA:18617]

Pathway: gluconeogenesis (carbohydrate biosynthesis) in Aurantiacibacter rhizosphaerae.
